Pathway: Alanine, aspartate and glutamate metabolism - Paraburkholderia phenoliruptrix
KEGG pathway bpx00250
Organism: Paraburkholderia phenoliruptrix (Prokaryotes > Bacteria > Betaproteobacteria > Paraburkholderia)
Projected from a reference pathway through KEGG orthologs, so not all of it need apply to this organism.
Class: Metabolism > Amino acid metabolism

## GABA (gamma-Aminobutyrate) shunt (module M00027, partly present)
1) L-Glutamate => 4-Aminobutanoate. Reaction R00261. No gene is listed for this step.
2) 4-Aminobutanoate <=> Succinate semialdehyde. 4-Aminobutanoate + 2-Oxoglutarate <=> Succinate semialdehyde + L-Glutamate (R01648, EC 2.6.1.19). Catalysed by 4-aminobutyrate aminotransferase: BUPH_00733.
3) Succinate semialdehyde => Succinate. Succinate semialdehyde + NAD+ + H2O <=> Succinate + NADH + H+ (R00713, EC 1.2.1.16). Catalysed by succinate-semialdehyde dehydrogenase / glutarate-semialdehyde dehydrogenase: BUPH_01393, BUPH_02071, BUPH_00734, BUPH_05947, BUPH_02509, BUPH_02703. Alternatively: Succinate semialdehyde + NADP+ + H2O <=> Succinate + NADPH + H+ (R00714, EC 1.2.1.16, 1.2.1.79). Catalysed by succinate-semialdehyde dehydrogenase / glutarate-semialdehyde dehydrogenase: BUPH_01393, BUPH_02071, BUPH_00734, BUPH_05947, BUPH_02509, BUPH_02703.

## Further reactions
- L-Glutamate <=> Ammonia + 2-Oxoglutarate. L-Glutamate + NAD+ + H2O <=> 2-Oxoglutarate + Ammonia + NADH + H+ (R00243, EC 1.4.1.2, 1.4.1.3). Catalysed by glutamate dehydrogenase (NAD(P)+): BUPH_03535; glutamate dehydrogenase: BUPH_00729.
- L-Glutamate <=> Ammonia + 2-Oxoglutarate. L-Glutamate + NADP+ + H2O <=> 2-Oxoglutarate + Ammonia + NADPH + H+ (R00248, EC 1.4.1.13, 1.4.1.3). Catalysed by glutamate dehydrogenase (NAD(P)+): BUPH_03535; glutamate synthase (NADPH) large chain: BUPH_06321; glutamate synthase (NADPH) small chain: BUPH_06320.
- L-Glutamine + 2-Oxoglutarate => L-Glutamate. 2 L-Glutamate + NADP+ <=> L-Glutamine + 2-Oxoglutarate + NADPH + H+ (R00114, EC 1.4.1.13). Catalysed by glutamate synthase (NADPH) large chain: BUPH_06321; glutamate synthase (NADPH) small chain: BUPH_06320.
- L-Glutamate => L-Glutamine. ATP + L-Glutamate + Ammonia <=> ADP + Orthophosphate + L-Glutamine (R00253, EC 6.3.1.2). Catalysed by glutamine synthetase: BUPH_00621, BUPH_04746, BUPH_02896, BUPH_02127.
- L-Glutamine => Ammonia + L-Glutamate. L-Glutamine + H2O <=> L-Glutamate + Ammonia (R00256, EC 3.5.1.2, 6.3.5.5). Catalysed by glutaminase: BUPH_00348; carbamoyl-phosphate synthase large subunit: BUPH_03081; carbamoyl-phosphate synthase small subunit: BUPH_03082.
- L-Glutamine => Carbamoyl phosphate. 2 ATP + L-Glutamine + HCO3- + H2O <=> 2 ADP + Orthophosphate + L-Glutamate + Carbamoyl phosphate (R00575, EC 6.3.5.5). Catalysed by carbamoyl-phosphate synthase large subunit: BUPH_03081; carbamoyl-phosphate synthase small subunit: BUPH_03082.
- L-Glutamine => D-Glucosamine 6-phosphate. L-Glutamine + D-Fructose 6-phosphate <=> L-Glutamate + D-Glucosamine 6-phosphate (R00768, EC 2.6.1.16). Catalysed by glutamine---fructose-6-phosphate transaminase (isomerizing): BUPH_03685, BUPH_04182, BUPH_00349.
- L-Glutamine => 5-Phosphoribosylamine. 5-Phosphoribosylamine + Diphosphate + L-Glutamate <=> L-Glutamine + 5-Phospho-alpha-D-ribose 1-diphosphate + H2O (R01072, EC 2.4.2.14). Catalysed by amidophosphoribosyltransferase: BUPH_01478.
- (S)-1-Pyrroline-5-carboxylate <=> L-Glutamate. (S)-1-Pyrroline-5-carboxylate + NAD+ + 2 H2O <=> L-Glutamate + NADH + H+ (R00707, EC 1.2.1.88). Catalysed by RHH-type transcriptional regulator, proline utilization regulon repressor / proline dehydrogenase / delta 1-pyrroline-5-carboxylate dehydrogenase: BUPH_03831.
- (S)-1-Pyrroline-5-carboxylate <=> L-Glutamate. (S)-1-Pyrroline-5-carboxylate + NADP+ + 2 H2O <=> L-Glutamate + NADPH + H+ (R00708, EC 1.2.1.88). Catalysed by RHH-type transcriptional regulator, proline utilization regulon repressor / proline dehydrogenase / delta 1-pyrroline-5-carboxylate dehydrogenase: BUPH_03831.
- L-Alanine <=> Pyruvate. L-Alanine + 2-Oxoglutarate <=> Pyruvate + L-Glutamate (R00258, EC 2.6.1.2). Catalysed by alanine-synthesizing transaminase: BUPH_02303.
- Pyruvate => L-Alanine. L-Alanine + NAD+ + H2O <=> Pyruvate + Ammonia + NADH + H+ (R00396, EC 1.4.1.1). Catalysed by alanine dehydrogenase: BUPH_05671.
- L-Alanine => Pyruvate. L-Alanine + Glyoxylate <=> Pyruvate + Glycine (R00369, EC 2.6.1.44). Catalysed by alanine-glyoxylate transaminase / serine-glyoxylate transaminase / serine-pyruvate transaminase: BUPH_01368.
- L-Aspartate <=> Oxaloacetate. L-Aspartate + 2-Oxoglutarate <=> Oxaloacetate + L-Glutamate (R00355, EC 2.6.1.1). Catalysed by aspartate aminotransferase: BUPH_05104.
- L-Aspartate => Oxaloacetate. L-Aspartate + H2O + Oxygen <=> Oxaloacetate + Ammonia + Hydrogen peroxide (R00357, EC 1.4.3.16). Catalysed by L-aspartate oxidase: BUPH_03334.
- L-Aspartate => L-Alanine. L-Aspartate <=> L-Alanine + CO2 (R00397, EC 4.1.1.12). Catalysed by aspartate 4-decarboxylase: BUPH_04382.
- L-Asparagine => L-Aspartate. L-Asparagine + H2O <=> L-Aspartate + Ammonia (R00485, EC 3.5.1.1). Catalysed by L-asparaginase: BUPH_02331, BUPH_04523; L-asparaginase / beta-aspartyl-peptidase: BUPH_03318.
- L-Aspartate <=> D-Aspartate (R00491, EC 5.1.1.13). Catalysed by aspartate racemase: BUPH_05844.
- L-Aspartate => N6-(1,2-Dicarboxyethyl)-AMP. GTP + IMP + L-Aspartate <=> GDP + Orthophosphate + N6-(1,2-Dicarboxyethyl)-AMP (R01135, EC 6.3.4.4). Catalysed by adenylosuccinate synthase: BUPH_02818.
- N6-(1,2-Dicarboxyethyl)-AMP => Fumarate. N6-(1,2-Dicarboxyethyl)-AMP <=> Fumarate + AMP (R01083, EC 4.3.2.2). Catalysed by adenylosuccinate lyase: BUPH_03537.
- L-Aspartate => N-Carbamoyl-L-aspartate. Carbamoyl phosphate + L-Aspartate <=> Orthophosphate + N-Carbamoyl-L-aspartate (R01397, EC 2.1.3.2). Catalysed by aspartate carbamoyltransferase catalytic subunit: BUPH_04540, BUPH_05796.
- L-Aspartate => N-(L-Arginino)succinate. ATP + L-Citrulline + L-Aspartate <=> AMP + Diphosphate + N-(L-Arginino)succinate (R01954, EC 6.3.4.5). Catalysed by argininosuccinate synthase: BUPH_03384.
- N-(L-Arginino)succinate => Fumarate. N-(L-Arginino)succinate <=> Fumarate + L-Arginine (R01086, EC 4.3.2.1). Catalysed by argininosuccinate lyase: BUPH_05372.

## Compounds on the reference map, across all species
Ammonia; Pyruvate; L-Glutamate; 2-Oxoglutarate; Oxaloacetate; L-Alanine; Succinate; L-Aspartate; L-Glutamine; Fumarate; L-Asparagine; Citrate; Carbamoyl phosphate; Succinate semialdehyde; 4-Aminobutanoate; D-Glucosamine 6-phosphate; D-Aspartate; N-Carbamoyl-L-aspartate; 2-Oxoglutaramate; N-Acetyl-L-aspartate; 2-Oxosuccinamate; 5-Phosphoribosylamine; N-(L-Arginino)succinate; N6-(1,2-Dicarboxyethyl)-AMP; (S)-1-Pyrroline-5-carboxylate; N-Acetylaspartylglutamate; beta-Citryl-L-glutamate; N-Acetylaspartylglutamylglutamate

## Related pathways
- Glycolysis / Gluconeogenesis; Citrate cycle (TCA cycle); Arginine biosynthesis; Purine metabolism; Pyrimidine metabolism; Glycine, serine and threonine metabolism; Monobactam biosynthesis; Lysine biosynthesis; Arginine and proline metabolism; Histidine metabolism; beta-Alanine metabolism; Cyanoamino acid metabolism; D-Amino acid metabolism; Glutathione metabolism; Amino sugar and nucleotide sugar metabolism; Pyruvate metabolism; Glyoxylate and dicarboxylate metabolism; Butanoate metabolism; C5-Branched dibasic acid metabolism; Nicotinate and nicotinamide metabolism; Pantothenate and CoA biosynthesis; Porphyrin metabolism; Nitrogen metabolism
